Organism: Haloferax volcanii DS2. Proteins placed by automatic annotation (unreviewed entries).

Sub-pathway: glycine from L-serine
Step 1 of 1: glycine hydroxymethyltransferase (EC 2.1.2.1). Genes: glyA2 (HVO_B0004, D4GP05), glyA1 (HVO_2862, D4GXG2)
  (6R)-5,10-methylene-5,6,7,8-tetrahydrofolate + glycine + H2O = (6S)-5,6,7,8-tetrahydrofolate + L-serine [RHEA:15481]

Pathway: glycine biosynthesis (amino-acid biosynthesis) in Haloferax volcanii DS2.
